Organism: Klebsormidium nitens. Proteins placed by automatic annotation (unreviewed entries).

Sub-pathway: glutathione from L-cysteine and L-glutamate
Step 1 of 2: glutamate--cysteine ligase (EC 6.3.2.2). Genes: KFL_004730050 (A0A1Y1IJY6), KFL_004730060 (A0A1Y1ILG6)
  L-cysteine + L-glutamate + ATP = gamma-L-glutamyl-L-cysteine + ADP + phosphate + H(+) [RHEA:13285]
Step 2 of 2: glutathione synthase (EC 6.3.2.3). Genes: KFL_000300280 (A0A0U9HIG4)
  gamma-L-glutamyl-L-cysteine + glycine + ATP = glutathione + ADP + phosphate + H(+) [RHEA:13557]
  gamma-L-glutamyl-(2S)-2-aminobutanoate + glycine + ATP = ophthalmate + ADP + phosphate + H(+) [RHEA:72075]

Pathway: glutathione biosynthesis (sulfur metabolism) in Klebsormidium nitens.
